Coenzyme A biosynthesis in [Clostridium] saccharolyticum WM1

Class: Cofactor biosynthesis. Proteins placed by automatic annotation (unreviewed entries).

Sub-pathway: CoA from (R)-pantothenate
Step 1 of 5: pantothenate kinase (EC 2.7.1.33). Genes: coaX (Closa_2346, D9R3H0)
  (R)-pantothenate + ATP = (R)-4'-phosphopantothenate + ADP + H(+) [RHEA:16373]
Step 3 of 5: phosphopantothenoylcysteine decarboxylase (EC 4.1.1.36); phosphopantothenate--cysteine ligase (CTP) (EC 6.3.2.5). Genes: coaBC (Closa_2345, D9R3G9)
  N-[(R)-4-phosphopantothenoyl]-L-cysteine + H(+) = (R)-4'-phosphopantetheine + CO2 [RHEA:16793]
  (R)-4'-phosphopantothenate + L-cysteine + CTP = N-[(R)-4-phosphopantothenoyl]-L-cysteine + CMP + diphosphate + H(+) [RHEA:19397]
Step 4 of 5: pantetheine-phosphate adenylyltransferase (EC 2.7.7.3). Genes: coaD (Closa_1965, D9R0Z7)
  (R)-4'-phosphopantetheine + ATP + H(+) = 3'-dephospho-CoA + diphosphate [RHEA:19801]
Step 5 of 5: dephospho-CoA kinase (EC 2.7.1.24). Genes: coaE (Closa_1884, D9R013)
  3'-dephospho-CoA + ATP = ADP + CoA + H(+) [RHEA:18245]
